Pyrimidine metabolism in Streptomyces megasporus NRRL B 16372
Subsystem of EMBL GEMs Streptomyces megasporus NRRL B 16372, a genome-scale metabolic model of Streptomyces megasporus NRRL B 16372. It holds 5 reactions and 4 genes.
The model file names no subsystems; reactions are grouped by the subsystem or pathway that their identifiers have in BiGG, VMH, KEGG or MetaCyc, so a group may be only a fragment of its pathway.

1. DCTP deaminase, EC 3.5.4.13
   CTP + H+ + H2O -> Ammonium + UTP  (cytosol)
   Genes: WP_031509035.1

2. Nucleoside-triphosphatase (UTP), EC 3.6.1.5
   H2O + UTP -> H+ + Phosphate + UDP  (cytosol)
   Genes: WP_078591832.1

3. ITP:cytidine 5'-phosphotransferase, EC 2.7.1.48
   Cytidine + ITP -> CMP + H+ + IDP  (cytosol)
   Genes: WP_078591881.1

4. Thymidylate synthase (FAD dependent), EC 2.1.1.148
   DUMP + H+ + 5,10-Methylenetetrahydrofolate + NADPH -> DTMP + NADP+ + 5,6,7,8-Tetrahydrofolate  (cytosol)
   Genes: WP_031508398.1

5. Uridine kinase (ITP:Uridine), EC 2.7.1.48
   ITP + Uridine -> H+ + IDP + UMP  (cytosol)
   Genes: WP_078591881.1